MapMan bin: RNA biosynthesis > transcriptional regulation > C2C2 transcription factor superfamily > GATA trancription factor families > transcription factor (C-GATA)
Species: Oryza alta
Database: MapMan bin assignment (PLAZA 5.0)
Identifier: 15.5.1.3.2
Parent bin: RNA biosynthesis > transcriptional regulation > C2C2 transcription factor superfamily > GATA trancription factor families

Genes assigned to this bin (9):
GWHGAZTO016557, GWHGAZTO026022, GWHGAZTO026023, GWHGAZTO026558, GWHGAZTO068308, GWHGAZTO073527, GWHGAZTO075971, GWHGAZTO076444, GWHGAZTO089100
